EMBL GEMs Gordonia hirsuta DSM 44140 NBRC 16056: Sulfur metabolism
Organism: Gordonia hirsuta DSM 44140 NBRC 16056
6 reactions and 3 genes.
The model file names no subsystems; reactions are grouped by the subsystem or pathway that their identifiers have in BiGG, VMH, KEGG or MetaCyc, so a group may be only a fragment of its pathway.

- Reduced FMN + O2 + Taurine -> Aminoacetaldehyde + FMN + H+ + H2O + Sulfite in the cytosol. FMNH2 dependent monooxygenase, no gene assigned.
- Aminoacetaldehyde + H2O + NAD+ -> Glycine + 2 H+ + NADH in the cytosol. Aminoacetaldehyde oxidation, encoded by WP_005943041.1.
- 2 Reduced glutathione + Thiosulfate <-> Oxidized glutathione + Hydrogen sulfide + Sulfite in the cytosol. Thiosulfate Reductase (EC 2.8.1.3), no gene assigned.
- H2O + Bimane conjugated mycothiol (mtb) -> 1D-myo-inositol 2-deoxy-D-glucopyranoside + Acetyl-cystine-bimane in the cytosol. MSHAMID, encoded by WP_005942046.1.
- Acetyl-CoA + Cys-1D-myo-inositol 2-deoxy-D-glucopyranoside -> CoA + Mycothiol (reduced) in the cytosol. Mycothiol synthase, encoded by WP_005941111.1.
- 3 H2O + 3 NADP+ + Methanethiol <-> 4 H+ + Methanesulfonate + 3 NADPH in the cytosol. Metanesulfonate reductase  NADPH2 (EC 1.8.2.2), no gene assigned.

Genes: WP_005943041.1, WP_005942046.1, WP_005941111.1